EMBL GEMs Deinococcus peraridilitoris DSM 19664: Fatty acid activation
Organism: Deinococcus peraridilitoris DSM 19664
3 reactions and 1 gene.
The model file names no subsystems; reactions are grouped by the subsystem or pathway that their identifiers have in BiGG, VMH, KEGG or MetaCyc, so a group may be only a fragment of its pathway.

reaction | equation | compartment | EC | gene rule | PMID
FACOAL160: Fatty acid  CoA ligase  hexadecanoate | ATP + CoA + Hexadecanoate (n-C16:0) → AMP + Palmitoyl-CoA (n-C16:0CoA) + Diphosphate | cytosol | 6.2.1.3 | WP_015234675.1 | -
FACOAL161: Fatty acid  CoA ligase  hexadecenoate | ATP + CoA + Hexadecenoate (n-C16:1) → AMP + Hexadecenoyl-CoA (n-C16:1CoA) + Diphosphate | cytosol | - | WP_015234675.1 | -
FACOAL181: Fatty acid  CoA ligase  octadecenoate | ATP + CoA + Octadecenoate (n-C18:1) → AMP + Octadecenoyl-CoA (n-C18:1CoA) + Diphosphate | cytosol | - | WP_015234675.1 | -